Phosphatidylglycerol biosynthesis in Candidatus Pseudoramibacter fermentans

Class: Phospholipid metabolism. Proteins placed by automatic annotation (unreviewed entries).

Sub-pathway: phosphatidylglycerol from CDP-diacylglycerol
Step 1 of 2: CDP-diacylglycerol--glycerol-3-phosphate 1-phosphatidyltransferase (EC 2.7.8.5). Genes: pgsA (FRC53_06785, A0A6L5GTJ1)
  a CDP-1,2-diacyl-sn-glycerol + sn-glycerol 3-phosphate = a 1,2-diacyl-sn-glycero-3-phospho-(1'-sn-glycero-3'-phosphate) + CMP + H(+) [RHEA:12593]
